Organism: Pseudoalteromonas phenolica KCTC 12086, genome GCF_001444405.1 (Gammaproteobacteria); 3 of 3 orthologous groups of one pathway present.

- ThrB, Homoserine kinase (COG0083; EC 2.7.1.39): PP2015_RS13745 (WP_058030853.1, 312 aa)
  L-homoserine + ATP = O-phospho-L-homoserine + ADP + H(+)
- SrkA, Homoserine kinase (COG2334; EC 2.7.1.39): PP2015_RS14850 (WP_058031666.1, 356 aa), PP2015_RS15860 (WP_058031225.1, 324 aa)
  L-homoserine + ATP = O-phospho-L-homoserine + ADP + H(+)
- ThrC, Threonine synthase (COG0498; EC 4.2.3.1): PP2015_RS13740 (WP_058030852.1, 427 aa)
  O-phospho-L-homoserine + H2O = L-threonine + phosphate

Pathway or system: Threonine biosynthesis.
